16bestgem Fragilariopsis cylindrus: NADH repair (prokaryotes)
Organism: Fragilariopsis cylindrus
3 reactions and 2 genes.

- NADH + H2O -> (S)-NADHX in the cytosol. RXN-12753, no gene assigned.
- NADH + H2O -> (R)-NADHX in the cytosol. RXN-12754, no gene assigned.
- (R)-NADHX -> (S)-NADHX in the cytosol. (6R)-6beta-hydroxy-1,4,5,6-tetrahydronicotinamide-adenine-dinucleotide 6-epimerase, encoded by (FRACYDRAFT_180008) or (FRACYDRAFT_199970).

Genes: FRACYDRAFT_180008, FRACYDRAFT_199970